# RNA degradation - Aphanizomenon flos-aquae
KEGG pathway aflo03018
Organism: Aphanizomenon flos-aquae (Prokaryotes > Bacteria > Cyanobacteriota > Aphanizomenon)
Derived from the reference map by orthology, which does not show that the pathway is active here.
Only part of this genome's gene assignments is listed here.
Class: Genetic Information Processing > Folding, sorting and degradation

The correct processing, quality control and turnover of cellular RNA molecules are critical to many aspects in the expression of genetic information. In eukaryotes, two major pathways of mRNA decay exist and both pathways are initiated by poly(A) shortening of the mRNA. In the 5' to 3' pathway, this is followed by decapping which then permits the 5' to 3' exonucleolytic degradation of transcripts. In the 3' to 5' pathway, the exosome, a large multisubunit complex, plays a key role. The exosome exists in archaeal cells, too. In bacteria, endoribonuclease E, a key enzyme involved in RNA decay and processing, organizes a protein complex called degradosome. RNase E or R interacts with the phosphate-dependent exoribonuclease polynucleotide phosphorylase, DEAD-box helicases, and additional factors in the RNA-degrading complex.

Genes:
ppk1 (HEQ12_19850): polyphosphate kinase 1 [K00937; EC 2.7.4.1]
HEQ12_10545: polyribonucleotide nucleotidyltransferase [K00962; EC 2.7.7.8]
eno (HEQ12_06410): phosphopyruvate hydratase [K01689; EC 4.2.1.11]
recQ (HEQ12_08115): DNA helicase RecQ [K03654; EC 5.6.2.4]
HEQ12_13060: ATP-dependent DNA helicase RecQ [K03654; EC 5.6.2.4]
dnaK (HEQ12_00035): molecular chaperone DnaK [K04043]
dnaK (HEQ12_09730): molecular chaperone DnaK [K04043]
dnaK (HEQ12_18220): molecular chaperone DnaK [K04043]
groL (HEQ12_07100): chaperonin GroEL [K04077; EC 5.6.1.7]
groL (HEQ12_17535): chaperonin GroEL [K04077; EC 5.6.1.7]
HEQ12_03810: DEAD/DEAH box helicase [K05592; EC 5.6.2.7]
HEQ12_07295: Rne/Rng family ribonuclease [K08300; EC 3.1.26.12]
HEQ12_00485: DEAD/DEAH box helicase [K11927; EC 5.6.2.7]
HEQ12_13165: VacB/RNase II family 3'-5' exoribonuclease [K12573; EC 3.1.13.1]
